EMBL GEMs Desulfotomaculum nigrificans CO 1 SRB: Cysteine Metabolism
Organism: Desulfotomaculum nigrificans CO 1 SRB
10 reactions and 9 genes.
The model file names no subsystems; reactions are grouped by the subsystem or pathway that their identifiers have in BiGG, VMH, KEGG or MetaCyc, so a group may be only a fragment of its pathway.

1. Alanyl aminopeptidase (cys-gly), EC 3.4.13.18
   Cys-Gly + H2O → L-Cysteine + Glycine  (cytosol)
   Genes: WP_003541906.1 or WP_013810535.1

2. Cysteine desulfurase
   L-Cysteine → L-Alanine + Sulfur  (cytosol)
   Genes: WP_003541906.1

3. Cysteine transaminase, EC 2.6.1.3
   2-Oxoglutarate + L-Cysteine ⇌ L-Glutamate + Mercaptopyruvate  (cytosol)
   Genes: WP_003541577.1

4. Sulfate adenyltransferase, EC 2.7.7.4
   ATP + GTP + H2O + Sulfate → Adenosine 5'-phosphosulfate + GDP + Phosphate + Diphosphate  (cytosol)
   Genes: WP_013809477.1

5. Adenylyl-sulfate kinase, EC 2.7.1.25
   Adenosine 5'-phosphosulfate + ATP → ADP + H+ + 3'-Phosphoadenylyl sulfate  (cytosol)

6. Phosphoadenylyl-sulfate reductase (thioredoxin), EC 1.8.4.8
   3'-Phosphoadenylyl sulfate + Reduced thioredoxin → 2 H+ + Adenosine 3',5'-bisphosphate + Sulfite + Oxidized thioredoxin  (cytosol)
   Genes: WP_003541953.1

7. 3',5'-bisphosphate nucleotidase, EC 3.1.3.7
   H2O + Adenosine 3',5'-bisphosphate → AMP + Phosphate  (cytosol)
   Genes: WP_013810132.1

8. Serine O-acetyltransferase, EC 2.3.1.30
   Acetyl-CoA + L-Serine ⇌ O-Acetyl-L-serine + CoA  (cytosol)
   Genes: WP_003545190.1

9. Cysteine synthase, EC 2.5.1.65
   O-Acetyl-L-serine + Hydrogen sulfide → Acetate + L-Cysteine + H+  (cytosol)
   Genes: WP_003544407.1

10. O-acetyl-L-serine sulfhydrylase, EC 2.5.1.47
   O-Acetyl-L-serine + Thiosulfate → Acetate + S-Sulfo-L-cysteine  (cytosol)
   Genes: WP_003544025.1